Prostaglandin biosynthesis in Nelumbo nucifera

Class: Lipid metabolism. Proteins placed by automatic annotation (unreviewed entries).

Member: prostaglandin-E synthase (EC 5.3.99.3). Genes: LOC104607421 (A0A1U8ATZ0), LOC104609303 (A0A1U8AZU3), HUJ06_011094 (A0A822YJF8), HUJ06_006426 (A0A822YYH5)
  prostaglandin H2 = prostaglandin E2 [RHEA:12893]
  prostaglandin H2 = (12S)-hydroxy-(5Z,8E,10E)-heptadecatrienoate + malonaldehyde [RHEA:48644]
